Organism: Mycolicibacterium rhodesiae. Proteins placed by automatic annotation (unreviewed entries).

Sub-pathway: (S)-dihydroorotate from bicarbonate
Step 1 of 3: carbamoyl-phosphate synthase (glutamine-hydrolyzing) (EC 6.3.5.5); glutaminase (EC 3.5.1.2). Genes: carA (BST42_27780, A0A1X0IIH5)
  hydrogencarbonate + L-glutamine + 2 ATP + H2O = carbamoyl phosphate + L-glutamate + 2 ADP + phosphate + 2 H(+) [RHEA:18633]
  L-glutamine + H2O = L-glutamate + NH4(+) [RHEA:15889]
Step 1 of 3: carbamoyl-phosphate synthase (glutamine-hydrolyzing) (EC 6.3.5.5); carbamoyl-phosphate synthase (ammonia) (EC 6.3.4.16). Genes: carB (BST42_27785, A0A1X0IIM3)
  hydrogencarbonate + L-glutamine + 2 ATP + H2O = carbamoyl phosphate + L-glutamate + 2 ADP + phosphate + 2 H(+) [RHEA:18633]
  hydrogencarbonate + NH4(+) + 2 ATP = carbamoyl phosphate + 2 ADP + phosphate + 2 H(+) [RHEA:18029]
Step 2 of 3: aspartate carbamoyltransferase (EC 2.1.3.2). Genes: pyrB (BST42_27765, A0A1X0IJK3)
  carbamoyl phosphate + L-aspartate = N-carbamoyl-L-aspartate + phosphate + H(+) [RHEA:20013]
Step 3 of 3: dihydroorotase (EC 3.5.2.3). Genes: pyrC (BST42_27770, A0A1X0IK14)
  (S)-dihydroorotate + H2O = N-carbamoyl-L-aspartate + H(+) [RHEA:24296]

Sub-pathway: orotate from (S)-dihydroorotate (quinone route)
Step 1 of 1: dihydroorotate dehydrogenase (quinone) (EC 1.3.5.2). Genes: pyrD (BST42_26150, A0A1X0IK05)
  (S)-dihydroorotate + a quinone = orotate + a quinol [RHEA:30187]

Sub-pathway: UMP from orotate
Step 1 of 2: orotate phosphoribosyltransferase (EC 2.4.2.10). Genes: pyrE (BST42_07635, A0A1X0IZE4)
  orotidine 5'-phosphate + diphosphate = orotate + 5-phospho-alpha-D-ribose 1-diphosphate [RHEA:10380]
Step 2 of 2: orotidine-5'-phosphate decarboxylase (EC 4.1.1.23). Genes: pyrF (BST42_27790, A0A1X0IIZ1)
  orotidine 5'-phosphate + H(+) = UMP + CO2 [RHEA:11596]

Pathway: UMP biosynthesis via de novo pathway (pyrimidine metabolism) in Mycolicibacterium rhodesiae.
